L-valine biosynthesis in Massilia glaciei

Class: Amino-acid biosynthesis. Proteins placed by automatic annotation (unreviewed entries).

Sub-pathway: L-valine from pyruvate
Step 1 of 4: acetolactate synthase (EC 2.2.1.6). Genes: C7C56_012430 (A0A2U2HLH6), C7C56_012425 (A0A2U2HLQ0)
  2 pyruvate + H(+) = (2S)-2-acetolactate + CO2 [RHEA:25249]
Step 2 of 4: ketol-acid reductoisomerase (NADP(+)) (EC 1.1.1.86); ketol-acid reductoisomerase [NAD(P)(+)] (EC 1.1.1.383). Genes: ilvC (C7C56_012420, A0A2U2HLJ8)
  (2R)-2,3-dihydroxy-3-methylbutanoate + NADP(+) = (2S)-2-acetolactate + NADPH + H(+) [RHEA:22068]
  (2R,3R)-2,3-dihydroxy-3-methylpentanoate + NADP(+) = (S)-2-ethyl-2-hydroxy-3-oxobutanoate + NADPH + H(+) [RHEA:13493]
Step 3 of 4: dihydroxy-acid dehydratase (EC 4.2.1.9). Genes: ilvD (C7C56_019880, A0A2U2HGJ8)
  (2R,3R)-2,3-dihydroxy-3-methylpentanoate = (S)-3-methyl-2-oxopentanoate + H2O [RHEA:27694]
  (2R)-2,3-dihydroxy-3-methylbutanoate = 3-methyl-2-oxobutanoate + H2O [RHEA:24809]
